Organism: Hydromonas duriensis. Proteins placed by automatic annotation (unreviewed entries).

Sub-pathway: lipid IV(A) from (3R)-3-hydroxytetradecanoyl-[acyl-carrier-protein] and UDP-N-acetyl-alpha-D-glucosamine
Step 1 of 6: acyl-[acyl-carrier-protein]--UDP-N-acetylglucosamine O-acyltransferase (EC 2.3.1.129). Genes: lpxA (DFR44_10861, A0A4R6Y8G7)
  a (3R)-hydroxyacyl-[ACP] + UDP-N-acetyl-alpha-D-glucosamine = a UDP-3-O-[(3R)-3-hydroxyacyl]-N-acetyl-alpha-D-glucosamine + holo-[ACP] [RHEA:67812]
Step 2 of 6: UDP-3-O-acyl-N-acetylglucosamine deacetylase (EC 3.5.1.108). Genes: lpxC (DFR44_11641, A0A4R6Y613)
  a UDP-3-O-[(3R)-3-hydroxyacyl]-N-acetyl-alpha-D-glucosamine + H2O = a UDP-3-O-[(3R)-3-hydroxyacyl]-alpha-D-glucosamine + acetate [RHEA:67816]
Step 4 of 6: UDP-2,3-diacylglucosamine diphosphatase (EC 3.6.1.54). Genes: lpxH (DFR44_10586, A0A4V3DK10)
  UDP-2-N,3-O-bis[(3R)-3-hydroxytetradecanoyl]-alpha-D-glucosamine + H2O = 2-N,3-O-bis[(3R)-3-hydroxytetradecanoyl]-alpha-D-glucosaminyl 1-phosphate + UMP + 2 H(+) [RHEA:25213]
Step 6 of 6: tetraacyldisaccharide 4'-kinase (EC 2.7.1.130). Genes: lpxK (DFR44_10139, A0A4V3DK80)
  a lipid A disaccharide + ATP = a lipid IVA + ADP + H(+) [RHEA:67840]

Pathway: lipid IV(A) biosynthesis (glycolipid biosynthesis) in Hydromonas duriensis.
